One subsystem of EMBL GEMs Massiliomicrobiota timonensis SN16, a genome-scale metabolic model of Massiliomicrobiota timonensis SN16: 3 reactions and 2 genes.
The model file names no subsystems; reactions are grouped by the subsystem or pathway that their identifiers have in BiGG, VMH, KEGG or MetaCyc, so a group may be only a fragment of its pathway.

reaction | equation | compartment | EC | gene rule | PMID
Malic enzyme (NAD) | L-Malate + NAD+ => CO2 + NADH + Pyruvate | cytosol | 1.1.1.39 | WP_072471610.1 | -
Malic enzyme (NADP) | L-Malate + NADP+ => CO2 + NADPH + Pyruvate | cytosol | 1.1.1.40 | WP_072471610.1 | -
Inorganic diphosphatase | H2O + Diphosphate => H+ + 2 Phosphate | cytosol | 3.6.1.1 | WP_072472061.1 | -

Subsystem: Anaplerotic Reactions